MapMan bin: Protein modification > phosphorylation > protein tyrosine phosphatase (PTP) superfamily > classical PTP phosphatase
Species: Zea mays
Database: MapMan bin assignment (PLAZA 5.0)
Identifier: 18.4.24.1
Parent bin: Protein modification > phosphorylation > protein tyrosine phosphatase (PTP) superfamily

Genes assigned to this bin (2):
- LOC100382937 (uncharacterized LOC100382937)
- LOC100282709 (receptor-type tyrosine-protein phosphatase S)
